Organism: Streptomyces ferrugineus. Proteins placed by automatic annotation (unreviewed entries).

Sub-pathway: CO(2) and formate from oxalate
Step 1 of 2: formyl-CoA transferase (EC 2.8.3.16). Genes: frc (IM697_29670, A0A7M2SGI2)
  formyl-CoA + oxalate = oxalyl-CoA + formate [RHEA:16545]

Pathway: oxalate degradation (metabolic intermediate degradation) in Streptomyces ferrugineus.
